Purine and Pyrimidine Biosynthesis in Dysgonomonas gadei ATCC BAA 286
Subsystem of EMBL GEMs Dysgonomonas gadei ATCC BAA 286, a genome-scale metabolic model of Dysgonomonas gadei ATCC BAA 286. It holds 22 reactions and 23 genes.
The model file names no subsystems; reactions are grouped by the subsystem or pathway that their identifiers have in BiGG, VMH, KEGG or MetaCyc, so a group may be only a fragment of its pathway.

1. Adenylosuccinate synthase, EC 6.3.4.4
   L-Aspartate + GTP + IMP → N6-(1,2-Dicarboxyethyl)-AMP + GDP + 2 H+ + Phosphate  (cytosol)
   Genes: WP_006798806.1

2. Adenylsuccinate lyase, EC 4.3.2.2
   N6-(1,2-Dicarboxyethyl)-AMP ⇌ AMP + Fumarate  (cytosol)
   Genes: WP_006798812.1

3. Adenylosuccinate lyase, EC 4.3.2.2
   (S)-2-[5-Amino-1-(5-phospho-D-ribosyl)imidazole-4-carboxamido]succinate ⇌ 5-Amino-1-(5-Phospho-D-ribosyl)imidazole-4-carboxamide + Fumarate  (cytosol)
   Genes: WP_006798812.1

4. Phosphoribosylaminoimidazolecarboxamide formyltransferase, EC 2.1.2.3
   10-Formyltetrahydrofolate + 5-Amino-1-(5-Phospho-D-ribosyl)imidazole-4-carboxamide ⇌ 5-Formamido-1-(5-phospho-D-ribosyl)imidazole-4-carboxamide + 5,6,7,8-Tetrahydrofolate  (cytosol)
   Genes: WP_006798176.1

5. IMP cyclohydrolase, EC 3.5.4.10
   H2O + IMP ⇌ 5-Formamido-1-(5-phospho-D-ribosyl)imidazole-4-carboxamide  (cytosol)
   Genes: WP_006798176.1

6. Phosphoribosylglycinamide formyltransferase, EC 2.1.2.2
   10-Formyltetrahydrofolate + N1-(5-Phospho-D-ribosyl)glycinamide ⇌ N2-Formyl-N1-(5-phospho-D-ribosyl)glycinamide + H+ + 5,6,7,8-Tetrahydrofolate  (cytosol)
   Genes: WP_006798849.1

7. Phosphoribosylformylglycinamidine synthase, EC 6.3.5.3
   ATP + N2-Formyl-N1-(5-phospho-D-ribosyl)glycinamide + L-Glutamine + H2O → ADP + 2-(Formamido)-N1-(5-phospho-D-ribosyl)acetamidine + L-Glutamate + H+ + Phosphate  (cytosol)
   Genes: WP_006798426.1

8. Phosphoribosylaminoimidazole synthase, EC 6.3.3.1
   ATP + 2-(Formamido)-N1-(5-phospho-D-ribosyl)acetamidine → ADP + 5-amino-1-(5-phospho-D-ribosyl)imidazole + 2 H+ + Phosphate  (cytosol)
   Genes: WP_006798200.1

9. Aspartate carbamoyltransferase, EC 2.1.3.2
   L-Aspartate + Carbamoyl phosphate → N-Carbamoyl-L-aspartate + H+ + Phosphate  (cytosol)
   Genes: WP_006798258.1 or WP_006799689.1 or (WP_006799689.1 and WP_006799690.1)

10. Dihydroorotase, EC 3.5.2.3
   (S)-Dihydroorotate + H2O ⇌ N-Carbamoyl-L-aspartate + H+  (cytosol)
   Genes: WP_006798258.1 or WP_006800815.1

11. CTP synthase (glutamine), EC 6.3.4.2
   ATP + L-Glutamine + H2O + UTP → ADP + CTP + L-Glutamate + 2 H+ + Phosphate  (cytosol)
   Genes: WP_006801149.1

12. Dihydroorotic acid (menaquinone-8)
   (S)-Dihydroorotate + Menaquinone 8 → Menaquinol 8 + Orotate  (cytosol)
   Genes: WP_006798190.1 and WP_006798191.1

13. Orotate phosphoribosyltransferase, EC 2.4.2.10
   Orotidine 5'-phosphate + Diphosphate ⇌ Orotate + 5-Phospho-alpha-D-ribose 1-diphosphate  (cytosol)
   Genes: WP_006800474.1

14. Glutamine phosphoribosyldiphosphate amidotransferase, EC 2.4.2.14
   L-Glutamine + H2O + 5-Phospho-alpha-D-ribose 1-diphosphate → L-Glutamate + Diphosphate + 5-Phospho-beta-D-ribosylamine  (cytosol)
   Genes: WP_006800304.1 or WP_006801518.1

15. Phosphoribosylglycinamide synthase, EC 6.3.4.13
   ATP + Glycine + 5-Phospho-beta-D-ribosylamine ⇌ ADP + N1-(5-Phospho-D-ribosyl)glycinamide + H+ + Phosphate  (cytosol)
   Genes: WP_006798688.1

16. Dihydoorotic acid dehydrogenase  irreversible, EC 1.3.99.11
   (S)-Dihydroorotate + O2 → Hydrogen peroxide + Orotate  (cytosol)
   Genes: WP_006798190.1 and WP_006798191.1

17. IMP dehydrogenase, EC 1.1.1.205
   H2O + IMP + Nicotinamide adenine dinucleotide → H+ + Nicotinamide adenine dinucleotide - reduced + Xanthosine 5'-phosphate  (cytosol)
   Genes: WP_006799030.1

18. GMP synthase, EC 6.3.5.2
   ATP + Ammonium + Xanthosine 5'-phosphate → AMP + GMP + 2 H+ + Diphosphate  (cytosol)
   Genes: WP_006800117.1 or WP_006800819.1

19. Guanylate kinase  GMPdATP, EC 2.7.4.8
   DATP + GMP ⇌ DADP + GDP  (cytosol)
   Genes: WP_006800838.1

20. GMP synthase, EC 6.3.5.2
   ATP + L-Glutamine + H2O + Xanthosine 5'-phosphate → AMP + L-Glutamate + GMP + 2 H+ + Diphosphate  (cytosol)
   Genes: WP_006800117.1 or WP_006800819.1

21. Orotidine-5'-phosphate decarboxylase, EC 4.1.1.23
   H+ + Orotidine 5'-phosphate → CO2 + UMP  (cytosol)
   Genes: WP_006797519.1

22. Phosphoribosylaminoimidazolesuccinocarboxamide synthase, EC 6.3.2.6
   5-amino-1-(5-phospho-D-ribosyl)imidazole-4-carboxylate + L-Aspartate + ATP → (S)-2-[5-Amino-1-(5-phospho-D-ribosyl)imidazole-4-carboxamido]succinate + ADP + H+ + Phosphate  (cytosol)
   Genes: WP_006800798.1

Genes: WP_006798812.1, WP_006798806.1, WP_006798176.1, WP_006798258.1, WP_006799689.1, WP_006799690.1, WP_006801149.1, WP_006798190.1, WP_006798191.1, WP_006800815.1, WP_006798849.1, WP_006800838.1, WP_006800304.1, WP_006801518.1, WP_006800117.1, WP_006800819.1, WP_006799030.1, WP_006797519.1, WP_006800474.1, WP_006798688.1, WP_006798200.1, WP_006800798.1, WP_006798426.1